5-phospho-alpha-D-ribose 1-diphosphate biosynthesis in Lacticaseibacillus pantheris DSM 15945 = JCM 12539 = NBRC 106106

Class: Metabolic intermediate biosynthesis. Proteins placed by automatic annotation (unreviewed entries).

Sub-pathway: 5-phospho-alpha-D-ribose 1-diphosphate from D-ribose 5-phosphate (route I)
Step 1 of 1: ribose-phosphate diphosphokinase (EC 2.7.6.1). Genes: prs (FC50_GL001459, A0A0R1U4Z0), prs (FC50_GL000569, A0A0R1U5M6)
  D-ribose 5-phosphate + ATP = 5-phospho-alpha-D-ribose 1-diphosphate + AMP + H(+) [RHEA:15609]

Not placed at a step:
Member: phosphopentomutase (EC 5.4.2.7). Genes: deoB (FC50_GL000370, A0A0R1U4K9)
  2-deoxy-alpha-D-ribose 1-phosphate = 2-deoxy-D-ribose 5-phosphate [RHEA:27658]
  alpha-D-ribose 1-phosphate = D-ribose 5-phosphate [RHEA:18793]
